Cofactor and Prosthetic Group Biosynthesis in Lacinutrix jangbogonensis PAMC 27137
Subsystem of EMBL GEMs Lacinutrix jangbogonensis PAMC 27137, a genome-scale metabolic model of Lacinutrix jangbogonensis PAMC 27137. It holds 97 reactions and 77 genes.
The model file names no subsystems; reactions are grouped by the subsystem or pathway that their identifiers have in BiGG, VMH, KEGG or MetaCyc, so a group may be only a fragment of its pathway.

1. 4-amino-4-deoxychorismate synthase, EC 2.6.1.85
   Chorismate + L-Glutamine → 4-amino-4-deoxychorismate + L-Glutamate  (cytosol)
   Genes: WP_081979201.1 and WP_081979226.1

2. 4-aminobenzoate synthase, EC 4.1.3.38
   4-amino-4-deoxychorismate → 4-Aminobenzoate + H+ + Pyruvate  (cytosol)
   Genes: WP_034058017.1 or WP_034059293.1

3. Dihydropteroate synthase, EC 2.5.1.15
   4-Aminobenzoate + 6-hydroxymethyl-dihydropterin pyrophosphate → Dihydropteroate + Diphosphate  (cytosol)
   Genes: WP_034057132.1

4. Dihydrofolate synthase, EC 6.3.2.17
   ATP + Dihydropteroate + L-Glutamate → ADP + 7,8-Dihydrofolate + H+ + Phosphate  (cytosol)
   Genes: WP_034059834.1

5. Dihydrofolate reductase, EC 1.5.1.3
   7,8-Dihydrofolate + H+ + NADPH ⇌ NADP+ + 5,6,7,8-Tetrahydrofolate  (cytosol)
   Genes: WP_034061288.1

6. 1-deoxy-D-xylulose 5-phosphate synthase, EC 2.2.1.7
   Glyceraldehyde 3-phosphate + H+ + Pyruvate → CO2 + 1-deoxy-D-xylulose 5-phosphate  (cytosol)
   Genes: WP_034060933.1

7. Pyridoxine 5'-phosphate synthase
   1-deoxy-D-xylulose 5-phosphate + NAD+ + O-Phospho-4-hydroxy-L-threonine → CO2 + H+ + 2 H2O + NADH + Pyridoxine 5'-phosphate + Phosphate  (cytosol)
   Genes: WP_034060493.1 and WP_034061242.1

8. Pyridoxine 5'-phosphate oxidase, EC 1.4.3.5
   O2 + Pyridoxine 5'-phosphate → Hydrogen peroxide + Pyridoxal 5'-phosphate  (cytosol)
   Genes: WP_034058343.1 or WP_034058742.1

9. D-alanine transaminase
   D-Alanine + Pyridoxal 5'-phosphate → Pyridoxamine 5'-phosphate + Pyruvate  (cytosol)
   Genes: WP_034057918.1

10. Hypothetical enyme, EC 3.1.3.74
   H2O + Pyridoxamine 5'-phosphate → Phosphate + Pyridoxamine  (cytosol)

11. Pyridoxamine 5'-phosphate oxidase, EC 1.4.3.5
   H2O + O2 + Pyridoxamine 5'-phosphate → Hydrogen peroxide + Ammonium + Pyridoxal 5'-phosphate  (cytosol)
   Genes: WP_034058343.1 or WP_034058742.1

12. Alanine transaminase
   L-Alanine + Pyridoxal 5'-phosphate → Pyridoxamine 5'-phosphate + Pyruvate  (cytosol)
   Genes: WP_034057918.1

13. Glutamyl-tRNA synthetase, EC 6.1.1.24
   ATP + L-Glutamate + TRNA (Glu) → AMP + L-Glutamyl-tRNA(Glu) + Diphosphate  (cytosol)
   Genes: WP_034060431.1

14. Glutamyl-tRNA reductase, EC 1.2.1.70
   L-Glutamyl-tRNA(Glu) + H+ + NADPH → L-Glutamate 1-semialdehyde + NADP+ + TRNA (Glu)  (cytosol)
   Genes: WP_034060139.1

15. Glutamate-1-semialdehyde aminotransferase, EC 5.4.3.8
   L-Glutamate 1-semialdehyde ⇌ 5-Amino-4-oxopentanoate  (cytosol)
   Genes: WP_034061624.1

16. Porphobilinogen synthase, EC 4.2.1.24
   2 5-Amino-4-oxopentanoate → H+ + 2 H2O + Porphobilinogen  (cytosol)
   Genes: WP_034060120.1

17. Hydroxymethylbilane synthase, EC 4.3.1.8
   H2O + 4 Porphobilinogen → Hydroxymethylbilane + 4 Ammonium  (cytosol)
   Genes: WP_034060137.1

18. Uroporphyrinogen-III synthase, EC 4.2.1.75
   Hydroxymethylbilane → H2O + Uroporphyrinogen III  (cytosol)
   Genes: WP_034060535.1

19. Uroporphyrinogen decarboxylase (uroporphyrinogen III), EC 4.1.1.37
   4 H+ + Uroporphyrinogen III → 4 CO2 + Coproporphyrinogen III  (cytosol)
   Genes: WP_034060134.1

20. Coproporphyrinogen oxidase (O2 required), EC 1.3.3.3
   Coproporphyrinogen III + 2 H+ + O2 → 2 CO2 + 2 H2O + Protoporphyrinogen IX  (cytosol)
   Genes: WP_034060124.1 or WP_034062571.1

21. Protoporphyrinogen oxidase (aerobic), EC 1.3.3.4
   1.5 O2 + Protoporphyrinogen IX → 3 H2O + Protoporphyrin  (cytosol)
   Genes: WP_034057850.1 or WP_034057940.1 or WP_034058438.1 or WP_034060147.1

22. Ferrochelatase, EC 4.99.1.1
   Fe2+ + Protoporphyrin → 2 H+ + Protoheme  (cytosol)
   Genes: WP_034060144.1

23. O-Phospho-4-hydroxy-L-threonine:2-oxoglutarate aminotransferase, EC 2.6.1.52
   L-Glutamate + 2-Oxo-3-hydroxy-4-phosphobutanoate ⇌ 2-Oxoglutarate + O-Phospho-4-hydroxy-L-threonine  (cytosol)

24. 2-oxoglutarate decarboxylase, EC 4.1.1.71
   2-Oxoglutarate + H+ + Thiamine diphosphate → CO2 + Succinate semialdehyde-thiamin diphosphate anion  (cytosol)

25. 2-succinyl-6-hydroxy-2,4-cyclohexadiene 1-carboxylate synthase
   Isochorismate + Succinate semialdehyde-thiamin diphosphate anion → 2-Succinyl-6-hydroxy-2,4-cyclohexadiene-1-carboxylate + Pyruvate + Thiamine diphosphate  (cytosol)
   Genes: WP_034059130.1

26. O-succinylbenzoate-CoA synthase, EC 4.2.1.113
   2-Succinyl-6-hydroxy-2,4-cyclohexadiene-1-carboxylate → H2O + O-Succinylbenzoate  (cytosol)

27. O-succinylbenzoate-CoA ligase, EC 6.2.1.26
   ATP + CoA + O-Succinylbenzoate → AMP + Diphosphate + O-Succinylbenzoyl-CoA  (cytosol)
   Genes: WP_034059114.1

28. Naphthoate synthase, EC 4.1.3.36
   O-Succinylbenzoyl-CoA → CoA + 1,4-Dihydroxy-2-naphthoate  (cytosol)
   Genes: WP_034059127.1

29. 1,4-dihydroxy-2-naphthoate octaprenyltransferase
   1,4-Dihydroxy-2-naphthoate + All-trans-Octaprenyl diphosphate → 2-Demethylmenaquinone 8 + CO2 + H+ + Diphosphate  (cytosol)
   Genes: WP_034059126.1

30. 1,4-dihydroxy-2-naphthoate octaprenyltransferase, EC 2.5.1.74
   1,4-Dihydroxy-2-naphthoate + H+ + All-trans-Octaprenyl diphosphate → 2-Demethylmenaquinol 8 + CO2 + Diphosphate  (cytosol)
   Genes: WP_034059126.1

31. S-adenosylmethione:2-demthylmenaquinole methyltransferase (menaquinone 8), EC 2.1.1.163
   2-Demethylmenaquinol 8 + S-Adenosyl-L-methionine → S-Adenosyl-L-homocysteine + H+ + Menaquinol 8  (cytosol)
   Genes: WP_034062137.1 or WP_034062418.1

32. 4-Hydroxy-L-threonine synthase, EC 4.2.3.1
   H2O + O-Phospho-4-hydroxy-L-threonine → 4-Hydroxy-L-threonine + Phosphate  (cytosol)
   Genes: WP_034058750.1

33. 4-Hydroxy-L-threonine kinase, EC 2.7.1
   4-Hydroxy-L-threonine + ATP → ADP + H+ + O-Phospho-4-hydroxy-L-threonine  (cytosol)

34. Aspartate 1-decarboxylase, EC 4.1.1.15
   L-Aspartate + H+ → Beta-Alanine + CO2  (cytosol)
   Genes: WP_034057364.1 or WP_034060602.1

35. Pantothenate synthase, EC 6.3.2.1
   Beta-Alanine + ATP + (R)-Pantoate → AMP + H+ + (R)-Pantothenate + Diphosphate  (cytosol)
   Genes: WP_034060603.1

36. Pantothenate kinase, EC 2.7.1.33
   ATP + (R)-Pantothenate → D-4'-Phosphopantothenate + ADP + H+  (cytosol)
   Genes: WP_034059624.1 or WP_034062365.1

37. Biotin synthase, EC 2.8.1.6
   Dethiobiotin + 2 Sulfur ⇌ Biotin + Hydrogen sulfide  (cytosol)

38. 3,4-Dihydroxy-2-butanone-4-phosphate synthase, EC 4.1.99.12
   D-Ribulose 5-phosphate → 3,4-dihydroxy-2-butanone 4-phosphate + Formate + H+  (cytosol)
   Genes: WP_034059189.1

39. Riboflavin synthase, EC 2.5.1.78
   4-(1-D-Ribitylamino)-5-aminouracil + 3,4-dihydroxy-2-butanone 4-phosphate → 6,7-Dimethyl-8-(1-D-ribityl)lumazine + 2 H2O + Phosphate  (cytosol)
   Genes: WP_034059799.1 or (WP_034059799.1 and WP_034060492.1)

40. Riboflavin synthase, EC 2.5.1.9
   2 6,7-Dimethyl-8-(1-D-ribityl)lumazine → 4-(1-D-Ribitylamino)-5-aminouracil + Riboflavin  (cytosol)
   Genes: WP_034059799.1 or (WP_034059799.1 and WP_034060492.1)

41. Flavin reductase, EC 1.5.1.41
   H+ + NADPH + Riboflavin → NADP+ + Reduced riboflavin  (cytosol)
   Genes: WP_034059192.1

42. Flavin reductase (NAD), EC 1.5.1.41
   H+ + NADH + Riboflavin → NAD+ + Reduced riboflavin  (cytosol)
   Genes: WP_034059192.1

43. Riboflavin kinase, EC 2.7.1.26
   ATP + Riboflavin → ADP + FMN + H+  (cytosol)
   Genes: WP_034060887.1

44. FMN adenylyltransferase, EC 2.7.7.2
   ATP + FMN + H+ → FAD + Diphosphate  (cytosol)
   Genes: WP_034060887.1

45. 2,3-dihydroxybenzoylserine hydrolase
   2,3-dihydroxybenzoylserine + H2O → 2,3-Dihydroxybenzoate + L-Serine  (cytosol)

46. 2,3-dihydroxybenzoate adenylate synthase, EC 2.7.7.58
   2,3-Dihydroxybenzoate + ATP + H+ → (2,3-Dihydroxybenzoyl)adenylate + Diphosphate  (cytosol)

47. Enterochelin synthase
   3 (2,3-Dihydroxybenzoyl)adenylate + 3 L-seryl-AMP → 6 AMP + Enterochelin + 9 H+  (cytosol)

48. (L-seryl)adenylate synthase
   ATP + H+ + L-Serine ⇌ Diphosphate + L-seryl-AMP  (cytosol)

49. Erythrose 4-phosphate dehydrogenase, EC 1.2.1.72
   D-Erythrose 4-phosphate + H2O + NAD+ ⇌ 4-Phospho-D-erythronate + 2 H+ + NADH  (cytosol)
   Genes: WP_034058589.1 or WP_034062044.1

50. Erythronate 4-phosphate (4per) dehydrogenase, EC 1.1.1.290
   4-Phospho-D-erythronate + NAD+ ⇌ H+ + NADH + 2-Oxo-3-hydroxy-4-phosphobutanoate  (cytosol)
   Genes: WP_034060877.1

51. GDP diphosphokinase, EC 2.7.6.5
   ATP + GDP → AMP + H+ + Guanosine 3',5'-bis(diphosphate)  (cytosol)
   Genes: WP_034057317.1

52. Guanosine-3',5'-bis(diphosphate) 3'-diphosphatase, EC 3.1.7.2
   H2O + Guanosine 3',5'-bis(diphosphate) → GDP + Diphosphate  (cytosol)
   Genes: WP_034057294.1

53. Glutathione hydralase (periplasmic), EC 3.4.19, 3.4.19.13
   Reduced glutathione + H2O → Cys-Gly + L-Glutamate  (periplasm)
   Genes: WP_034058036.1

54. GTP cyclohydrolase I, EC 3.5.4.16
   GTP + H2O → 2-Amino-4-hydroxy-6-(erythro-1,2,3-trihydroxypropyl)dihydropteridine triphosphate + Formate + H+  (cytosol)
   Genes: WP_034058674.1

55. Dihydroneopterin triphosphate pyrophosphatase, EC 3.6.1.67
   2-Amino-4-hydroxy-6-(erythro-1,2,3-trihydroxypropyl)dihydropteridine triphosphate + H2O → Dihydroneopterin monophosphate + H+ + Diphosphate  (cytosol)
   Genes: WP_034057580.1 or WP_034059208.1

56. Dihydroneopterin monophosphate dephosphorylase, EC 3.6.1.-
   Dihydroneopterin monophosphate + H2O → Dihydroneopterin + Phosphate  (cytosol)
   Genes: WP_034057580.1 or WP_034059208.1

57. Dihydroneopterin aldolase reversible, EC 4.1.2.25
   Dihydroneopterin ⇌ 6-hydroxymethyl dihydropterin + Glycolaldehyde  (cytosol)
   Genes: WP_034057926.1 or WP_034060444.1

58. 6-hydroxymethyl-dihydropterin pyrophosphokinase, EC 2.7.6.3
   6-hydroxymethyl dihydropterin + ATP → 6-hydroxymethyl-dihydropterin pyrophosphate + AMP + H+  (cytosol)

59. GTP cyclohydrolase II (25drapp), EC 3.5.4.25
   GTP + 3 H2O → 2,5-Diamino-6-(ribosylamino)-4-(3H)-pyrimidinone 5'-phosphate + Formate + 2 H+ + Diphosphate  (cytosol)
   Genes: WP_034059189.1

60. Diaminohydroxyphosphoribosylaminopryrimidine deaminase (25drapp), EC 3.5.4.26
   2,5-Diamino-6-(ribosylamino)-4-(3H)-pyrimidinone 5'-phosphate + H+ + H2O → 5-Amino-6-(5'-phosphoribosylamino)uracil + Ammonium  (cytosol)

61. 5-amino-6-(5-phosphoribosylamino)uracil reductase, EC 1.1.1.193
   5-Amino-6-(5'-phosphoribosylamino)uracil + H+ + NADPH → 5-Amino-6-(5'-phosphoribitylamino)uracil + NADP+  (cytosol)
   Genes: WP_034057844.1

62. Pyrimidine phosphatase, EC 3.1.3.-
   5-Amino-6-(5'-phosphoribitylamino)uracil + H2O → 4-(1-D-Ribitylamino)-5-aminouracil + Phosphate  (cytosol)

63. GTP diphosphokinase, EC 2.7.6.5
   ATP + GTP → AMP + Guanosine 3'-diphosphate 5'-triphosphate + H+  (cytosol)
   Genes: WP_034057317.1

64. Guanosine 3'-diphosphate 5'-triphosphate 3'-diphosphatase, EC 3.1.7.2
   Guanosine 3'-diphosphate 5'-triphosphate + H2O → GTP + Diphosphate  (cytosol)
   Genes: WP_034057294.1

65. Isochorismate synthase, EC 5.4.4.2
   Chorismate ⇌ Isochorismate  (cytosol)
   Genes: WP_034059131.1

66. Isopentenyl-diphosphate D-isomerase, EC 5.3.3.2
   Isopentenyl diphosphate ⇌ Dimethylallyl diphosphate  (cytosol)
   Genes: WP_034058123.1 or WP_034059721.1

67. Dimethylallyltranstransferase, EC 2.5.1.1
   Dimethylallyl diphosphate + Isopentenyl diphosphate → Geranyl diphosphate + Diphosphate  (cytosol)
   Genes: WP_034060950.1 or WP_034061419.1

68. Geranyltranstransferase, EC 2.5.1.10
   Geranyl diphosphate + Isopentenyl diphosphate → Farnesyl diphosphate + Diphosphate  (cytosol)
   Genes: WP_034060950.1 or WP_034061419.1

69. Octaprenyl pyrophosphate synthase, EC 2.5.1.90
   Farnesyl diphosphate + 5 Isopentenyl diphosphate → All-trans-Octaprenyl diphosphate + 5 Diphosphate  (cytosol)
   Genes: WP_034061419.1

70. Undecaprenyl diphosphate synthase, EC 2.5.1, 2.5.1.31, 2.5.1.
   Farnesyl diphosphate + 8 Isopentenyl diphosphate → 8 Diphosphate + Undecaprenyl diphosphate  (cytosol)
   Genes: WP_034061235.1

71. Lipoyl(octanoyl) transferase
   H+ + Octanoyl-ACP (n-C8:0ACP) → Acyl carrier protein + Octanoate (protein bound)  (cytosol)
   Genes: WP_034061720.1

72. Lipoate synthase
   [4Fe-4S] iron-sulfur cluster + 2 S-Adenosyl-L-methionine + H+ + NAD+ + Octanoate (protein bound) → [2Fe-2S] iron-sulfur cluster + 2 5'-Deoxyadenosine + 2 Fe2+ + Lipoate (protein bound) + 2 L-Methionine + NADH  (cytosol)
   Genes: WP_034062042.1

73. Biotin synthase
   [2Fe-2S] iron-sulfur cluster + S-Adenosyl-L-methionine + Dethiobiotin → [2Fe-1S] desulfurated iron-sulfur cluster + Biotin + 5'-Deoxyadenosine + H+ + L-Methionine  (cytosol)

74. ISC [2Fe-2S] regeneration
   [2Fe-1S] desulfurated iron-sulfur cluster + IscS with bound sulfur + IscU scaffold protein → 4 H+ + IscS sulfur acceptor protein + IscU with bound [2Fe-2S] cluster  (cytosol)

75. ISC Cysteine desulfuration
   L-Cysteine + IscS sulfur acceptor protein → L-Alanine + IscS with bound sulfur  (cytosol)
   Genes: WP_034058202.1

76. ISC [2Fe-2S] Synthesis II
   FADH2 + 2 Fe2+ + 2 IscS with bound sulfur + IscU with bound [2Fe-2S] cluster → FAD + 6 H+ + 2 IscS sulfur acceptor protein + IscU with two bound [2Fe-2S] clusters  (cytosol)

77. ISC [4Fe-4S] Reduction
   FADH2 + 2 H+ + IscU with two bound [2Fe-2S] clusters → FAD + IscU with bound [4Fe-4S] cluster  (cytosol)

78. ISC [4Fe-4S] Transfer
   4 H+ + IscU with bound [4Fe-4S] cluster → [4Fe-4S] iron-sulfur cluster + IscU scaffold protein  (cytosol)

79. Iron-sulfur cluster damage (peroxide, spontaneous)
   2 [4Fe-4S] iron-sulfur cluster + 2 H+ + Hydrogen peroxide → 2 [3Fe-4S] damaged iron-sulfur cluster + 2 Fe3+ + 2 H2O  (cytosol)
   Genes: none (spontaneous)

80. Iron-sulfur cluster repair
   [3Fe-4S] damaged iron-sulfur cluster + Fe2+ → [4Fe-4S] iron-sulfur cluster  (cytosol)
   Genes: WP_034059201.1

81. ISC [2Fe-2S] Transfer
   4 H+ + IscU with bound [2Fe-2S] cluster → [2Fe-2S] iron-sulfur cluster + IscU scaffold protein  (cytosol)

82. 5'-deoxyadenosine nuclosidase
   5'-Deoxyadenosine + H2O → 5'-deoxyribose + Adenine  (cytosol)

83. 3-methyl-2-oxobutanoate hydroxymethyltransferase, EC 2.1.2.11
   3-Methyl-2-oxobutanoate + H2O + 5,10-Methylenetetrahydrofolate → 2-Dehydropantoate + 5,6,7,8-Tetrahydrofolate  (cytosol)
   Genes: WP_034059143.1

84. 2-dehydropantoate 2-reductase, EC 1.1.1.169
   2-Dehydropantoate + H+ + NADPH → NADP+ + (R)-Pantoate  (cytosol)
   Genes: WP_034062393.1

85. NAD diphosphatase, EC 3.6.1.9
   H2O + NAD+ → AMP + 2 H+ + NMN  (cytosol)
   Genes: WP_034057854.1

86. Nicotinamide-nucleotide adenylyltransferase, EC 2.7.7.18
   ATP + H+ + NMN → NAD+ + Diphosphate  (cytosol)
   Genes: WP_034060650.1 or WP_034062685.1

87. Nicotinamide-nucleotide amidase, EC 3.5.1.42
   H2O + NMN → Ammonium + Nicotinate D-ribonucleotide  (cytosol)

88. NMN nucleosidase, EC 3.2.2.14
   H2O + NMN → H+ + Nicotinamide + Alpha-D-Ribose 5-phosphate  (cytosol)

89. NAD kinase, EC 2.7.1.23
   ATP + NAD+ → ADP + H+ + NADP+  (cytosol)
   Genes: WP_034061238.1

90. NAD synthase (nh3), EC 6.3.1.5
   ATP + Deamino-NAD+ + Ammonium → AMP + H+ + NAD+ + Diphosphate  (cytosol)
   Genes: WP_034061411.1

91. Phosphopantothenoylcysteine decarboxylase, EC 4.1.1.36
   N-((R)-4-Phosphopantothenoyl)-L-cysteine + H+ → CO2 + Pantetheine 4'-phosphate  (cytosol)
   Genes: WP_034057862.1

92. Pantetheine-phosphate adenylyltransferase, EC 2.7.7.3
   ATP + H+ + Pantetheine 4'-phosphate → Dephospho-CoA + Diphosphate  (cytosol)
   Genes: WP_034057440.1

93. Dephospho-CoA kinase, EC 2.7.1.24
   ATP + Dephospho-CoA → ADP + CoA + H+  (cytosol)
   Genes: WP_034057874.1

94. Pyridoxal kinase, EC 2.7.1.35
   ATP + Pyridoxal → ADP + H+ + Pyridoxal 5'-phosphate  (cytosol)

95. Ribosylnicotinamide kinase, EC 2.7.1.22
   ATP + N Ribosylnicotinamide C11H15N2O5 → ADP + H+ + NMN  (cytosol)

96. Thiamine kinase, EC 2.7.1.89
   ATP + Thiamin → ADP + H+ + Thiamin monophosphate  (cytosol)

97. Thiamine-phosphate kinase, EC 2.7.4.16
   ATP + Thiamin monophosphate → ADP + Thiamine diphosphate  (cytosol)
   Genes: WP_034060727.1